A KEGG organism pathway
Organism: Alysiella filiformis (Prokaryotes > Bacteria > Betaproteobacteria > Alysiella)
Derived from the reference map by orthology, which does not show that the pathway is active here.

## Reaction sequence 1
Step 1: Sedoheptulose 7-phosphate <=> D-glycero-beta-D-manno-Heptose 7-phosphate (R05645, EC 5.3.1.28). Catalysed by D-sedoheptulose 7-phosphate isomerase: H3L97_00090.
Step 2: D-glycero-beta-D-manno-Heptose 7-phosphate => D-glycero-beta-D-manno-Heptose 1,7-bisphosphate. ATP + D-glycero-beta-D-manno-Heptose 7-phosphate <=> ADP + D-glycero-beta-D-manno-Heptose 1,7-bisphosphate (R05646, EC 2.7.1.167). Catalysed by D-glycero-beta-D-manno-heptose-7-phosphate kinase: rfaE1 (H3L97_04025).
Step 3: D-glycero-beta-D-manno-Heptose 1,7-bisphosphate => D-glycero-beta-D-manno-Heptose 1-phosphate. D-glycero-beta-D-manno-Heptose 1,7-bisphosphate + H2O <=> D-glycero-beta-D-manno-Heptose 1-phosphate + Orthophosphate (R05647, EC 3.1.3.82). Catalysed by D-glycero-D-manno-heptose 1,7-bisphosphate phosphatase: gmhB (H3L97_04980).
Step 4: D-glycero-beta-D-manno-Heptose 1-phosphate => ADP-D-glycero-beta-D-manno-heptose. ATP + D-glycero-beta-D-manno-Heptose 1-phosphate <=> Diphosphate + ADP-D-glycero-beta-D-manno-heptose (R05644, EC 2.7.7.70). Catalysed by D-glycero-beta-D-manno-heptose 1-phosphate adenylyltransferase: rfaE2 (H3L97_05390).
Step 5: ADP-D-glycero-beta-D-manno-heptose <=> ADP-L-glycero-beta-D-manno-heptose (R05176, EC 5.1.3.20). Catalysed by ADP-L-glycero-D-manno-heptose 6-epimerase: rfaD (H3L97_04370).

## Reaction sequence 2
Step 1: D-Glucose 1-phosphate => dTDP-glucose. dTTP + D-Glucose 1-phosphate <=> Diphosphate + dTDP-glucose (R02328, EC 2.7.7.24). Catalysed by glucose-1-phosphate thymidylyltransferase: rfbA (H3L97_10360).
Step 2: dTDP-glucose => dTDP-4-oxo-6-deoxy-D-glucose. dTDP-glucose <=> dTDP-4-oxo-6-deoxy-D-glucose + H2O (R06513, EC 4.2.1.46). Catalysed by dTDP-glucose 4,6-dehydratase: rfbB (H3L97_10345).
Step 3: dTDP-4-oxo-6-deoxy-D-glucose <=> dTDP-4-dehydro-beta-L-rhamnose (R06514, EC 5.1.3.13). Catalysed by dTDP-4-dehydrorhamnose 3,5-epimerase: rfbC (H3L97_10440).
Step 4: dTDP-4-dehydro-beta-L-rhamnose => dTDP-L-rhamnose. dTDP-L-rhamnose + NADP+ <=> dTDP-4-dehydro-beta-L-rhamnose + NADPH + H+ (R02777, EC 1.1.1.133). Catalysed by dTDP-4-dehydrorhamnose reductase: rfbD (H3L97_10405).

## Reaction sequence 3 (genes listed for only part of it)
Step 1: D-Ribulose 5-phosphate <=> D-Arabinose 5-phosphate. D-Arabinose 5-phosphate <=> D-Ribulose 5-phosphate (R01530, EC 5.3.1.13). Catalysed by arabinose-5-phosphate isomerase: H3L97_10065.
Step 2: D-Arabinose 5-phosphate => 3-Deoxy-D-manno-octulosonate 8-phosphate. 3-Deoxy-D-manno-octulosonate 8-phosphate + Orthophosphate <=> Phosphoenolpyruvate + D-Arabinose 5-phosphate + H2O (R03254, EC 2.5.1.55). Catalysed by 2-dehydro-3-deoxyphosphooctonate aldolase (KDO 8-P synthase): kdsA (H3L97_07930).
Step 3: 3-Deoxy-D-manno-octulosonate 8-phosphate => 3-Deoxy-D-manno-octulosonate. 3-Deoxy-D-manno-octulosonate 8-phosphate + H2O <=> 3-Deoxy-D-manno-octulosonate + Orthophosphate (R03350, EC 3.1.3.45). Catalysed by 3-deoxy-D-manno-octulosonate 8-phosphate phosphatase (KDO 8-P phosphatase): H3L97_10060.
Step 4: 3-Deoxy-D-manno-octulosonate => CMP-3-deoxy-D-manno-octulosonate. Reaction R03351. No gene is listed for this step.

## Reaction sequence 4 (genes listed for only part of it)
Step 1: Sedoheptulose 7-phosphate <=> D-glycero-alpha-D-manno-Heptose 7-phosphate (R09769, EC 5.3.1.28). Catalysed by D-sedoheptulose 7-phosphate isomerase: H3L97_00090.
Step 2: D-glycero-alpha-D-manno-Heptose 7-phosphate => D-glycero-alpha-D-manno-Heptose 1,7-bisphosphate. Reaction R09770. No gene is listed for this step.
Step 3: D-glycero-alpha-D-manno-Heptose 1,7-bisphosphate => D-glycero-alpha-D-manno-Heptose 1-phosphate. D-glycero-alpha-D-manno-Heptose 1,7-bisphosphate + H2O <=> D-glycero-alpha-D-manno-Heptose 1-phosphate + Orthophosphate (R09771, EC 3.1.3.83). Catalysed by D-glycero-D-manno-heptose 1,7-bisphosphate phosphatase: gmhB.
Step 4: D-glycero-alpha-D-manno-Heptose 1-phosphate => GDP-D-glycero-alpha-D-manno-heptose. Reaction R09772. No gene is listed for this step.

## Further reactions
  UDP-N-acetyl-alpha-D-glucosamine => UDP-2-acetamido-2,6-dideoxy-beta-L-arabino-hexos-4-ulose. UDP-N-acetyl-alpha-D-glucosamine <=> UDP-2-acetamido-2,6-dideoxy-beta-L-arabino-hexos-4-ulose + H2O (R09697, EC 4.2.1.115). Catalysed by UDP-N-acetylglucosamine 4,6-dehydratase: pseB (H3L97_09800).
  Pseudaminic acid => CMP-pseudaminic acid. Pseudaminic acid + CTP <=> CMP-pseudaminic acid + Diphosphate (R09843, EC 2.7.7.81). Catalysed by pseudaminic acid cytidylyltransferase: pseF (H3L97_09925).
  CDP-4-dehydro-6-deoxy-D-glucose => CDP-4-dehydro-3,6-dideoxy-D-glucose. CDP-4-dehydro-3,6-dideoxy-D-glucose + NAD+ + H2O <=> CDP-4-dehydro-6-deoxy-D-glucose + NADH + H+ (R03391, EC 1.17.1.1). Catalysed by CDP-4-dehydro-6-deoxyglucose reductase, E3: H3L97_07365.
  CDP-4-dehydro-6-deoxy-D-glucose => CDP-4-dehydro-3,6-dideoxy-D-glucose. CDP-4-dehydro-3,6-dideoxy-D-glucose + NADP+ + H2O <=> CDP-4-dehydro-6-deoxy-D-glucose + NADPH + H+ (R03392, EC 1.17.1.1). Catalysed by CDP-4-dehydro-6-deoxyglucose reductase, E3: H3L97_07365.
  D-Glucose 1-phosphate <=> UDP-glucose. UTP + D-Glucose 1-phosphate <=> Diphosphate + UDP-glucose (R00289, EC 2.7.7.9). Catalysed by UTP--glucose-1-phosphate uridylyltransferase: galU (H3L97_03775).
  N-Acetyl-alpha-D-glucosamine 1-phosphate => UDP-N-acetyl-alpha-D-glucosamine. UTP + N-Acetyl-alpha-D-glucosamine 1-phosphate <=> Diphosphate + UDP-N-acetyl-alpha-D-glucosamine (R00416, EC 2.7.7.23). Catalysed by bifunctional UDP-N-acetylglucosamine pyrophosphorylase / glucosamine-1-phosphate N-acetyltransferase: glmU (H3L97_02630).

The pathway described above: O-Antigen nucleotide sugar biosynthesis - Alysiella filiformis
KEGG pathway aff00541
Class: Metabolism > Glycan biosynthesis and metabolism

## Modules complete in this genome
  ADP-LDmanHep biosynthesis, sedoheptulose-7P => ADP-LDmanHep (M00064)
  dTDP-L-Rha biosynthesis, Glc-1P => dTDP-L-Rha (M00793)
